# RNA biosynthesis > organelle machinery > RNA polymerase activities > plastid-encoded RNA polymerase (PEP) complex > essential co-factor components > component PAP9/FSD2

Organism: Fragaria vesca
Source: MapMan bin assignment (PLAZA 5.0)

Genes assigned to this bin (1):
- FvH4_7g26501

Identifier: 15.6.1.2.2.9
Parent bin: RNA biosynthesis > organelle machinery > RNA polymerase activities > plastid-encoded RNA polymerase (PEP) complex > essential co-factor components
